# D-Amino acid metabolism - Corynebacterium pyruviciproducens
KEGG pathway cpyr00470
Organism: Corynebacterium pyruviciproducens (Prokaryotes > Bacteria > Actinomycetota > Corynebacterium)
Derived from the reference map by orthology, which does not show that the pathway is active here.
Class: Metabolism > Metabolism of other amino acids

[Reactions]
* L-Alanine <=> D-Alanine (R00401, EC 5.1.1.1). Catalysed by alanine racemase: alr (CYJ47_09970).
* D-Alanine => D-Alanyl-D-alanine. ATP + 2 D-Alanine <=> ADP + Orthophosphate + D-Alanyl-D-alanine (R01150, EC 6.3.2.4). Catalysed by D-alanine-D-alanine ligase: CYJ47_07060.
* D-Glutamate => UDP-N-acetylmuramoyl-L-alanyl-D-glutamate. ATP + UDP-N-acetylmuramoyl-L-alanine + D-Glutamate <=> ADP + Orthophosphate + UDP-N-acetylmuramoyl-L-alanyl-D-glutamate (R02783, EC 6.3.2.9). Catalysed by UDP-N-acetylmuramoylalanine--D-glutamate ligase: murD (CYJ47_04165).
* L-Glutamate <=> D-Glutamate (R00260, EC 5.1.1.3). Catalysed by glutamate racemase: murI (CYJ47_02600).
* D-Serine <=> Pyruvate. D-Serine <=> Pyruvate + Ammonia (R00221, EC 4.3.1.18). Catalysed by D-serine dehydratase: CYJ47_12260.
* LL-2,6-Diaminoheptanedioate <=> meso-2,6-Diaminoheptanedioate (R02735, EC 5.1.1.7). Catalysed by diaminopimelate epimerase: dapF (CYJ47_05075).
* meso-2,6-Diaminoheptanedioate => L-Lysine. meso-2,6-Diaminoheptanedioate <=> L-Lysine + CO2 (R00451, EC 4.1.1.20). Catalysed by diaminopimelate decarboxylase: lysA (CYJ47_07745).
